Organism: Populus trichocarpa
Source: MapMan bin assignment (PLAZA 5.0)

Genes assigned to this bin (3):
- LOC7495932 (alpha-mannosidase 2)
- LOC18095306 (alpha-mannosidase 2)
- Potri.008G117400

MapMan bin: Protein modification > glycosylation > N-linked glycosylation > complex N-glycan maturation > class-II alpha-mannosidase II
Identifier: 18.1.1.6.4
Parent bin: Protein modification > glycosylation > N-linked glycosylation > complex N-glycan maturation
